A KEGG organism pathway
Organism: Cyprinodon variegatus (sheepshead minnow) (Eukaryotes > Animals > Fishes > other Teleostei)
Projected from a reference pathway through KEGG orthologs, so not all of it need apply to this organism.

Reaction sequence 1 (genes listed for only part of it)
1) 5-Phospho-alpha-D-ribose 1-diphosphate + L-Glutamine => 5-Phosphoribosylamine. 5-Phosphoribosylamine + Diphosphate + L-Glutamate <=> L-Glutamine + 5-Phospho-alpha-D-ribose 1-diphosphate + H2O (R01072, EC 2.4.2.14). Catalysed by amidophosphoribosyltransferase: ppat (107091555).
2) 5-Phosphoribosylamine => 5'-Phosphoribosylglycinamide. ATP + 5-Phosphoribosylamine + Glycine <=> ADP + Orthophosphate + 5'-Phosphoribosylglycinamide (R04144, EC 6.3.4.13). Catalysed by phosphoribosylamine--glycine ligase / phosphoribosylglycinamide formyltransferase / phosphoribosylformylglycinamidine cyclo-ligase: gart (107098796).
3) 5'-Phosphoribosylglycinamide => 5'-Phosphoribosyl-N-formylglycinamide. 10-Formyltetrahydrofolate + 5'-Phosphoribosylglycinamide <=> Tetrahydrofolate + 5'-Phosphoribosyl-N-formylglycinamide (R04325, EC 2.1.2.2). Catalysed by phosphoribosylamine--glycine ligase / phosphoribosylglycinamide formyltransferase / phosphoribosylformylglycinamidine cyclo-ligase: gart.
4) 5'-Phosphoribosyl-N-formylglycinamide => 2-(Formamido)-N1-(5'-phosphoribosyl)acetamidine. ATP + 5'-Phosphoribosyl-N-formylglycinamide + L-Glutamine + H2O <=> ADP + Orthophosphate + 2-(Formamido)-N1-(5'-phosphoribosyl)acetamidine + L-Glutamate (R04463, EC 6.3.5.3). Catalysed by phosphoribosylformylglycinamidine synthase: pfas (107099984).
5) 2-(Formamido)-N1-(5'-phosphoribosyl)acetamidine => Aminoimidazole ribotide. ATP + 2-(Formamido)-N1-(5'-phosphoribosyl)acetamidine <=> ADP + Orthophosphate + Aminoimidazole ribotide (R04208, EC 6.3.3.1). Catalysed by phosphoribosylamine--glycine ligase / phosphoribosylglycinamide formyltransferase / phosphoribosylformylglycinamidine cyclo-ligase: gart.
6) Aminoimidazole ribotide => 5-Carboxyamino-1-(5-phospho-D-ribosyl)imidazole. Reaction R07404. No gene is listed for this step.
7) 5-Carboxyamino-1-(5-phospho-D-ribosyl)imidazole <=> 1-(5-Phospho-D-ribosyl)-5-amino-4-imidazolecarboxylate. Reaction R07405. No gene is listed for this step.
  Alternative to steps 6-7: Aminoimidazole ribotide <=> 1-(5-Phospho-D-ribosyl)-5-amino-4-imidazolecarboxylate. 1-(5-Phospho-D-ribosyl)-5-amino-4-imidazolecarboxylate <=> Aminoimidazole ribotide + CO2 (R04209, EC 4.1.1.21). Catalysed by phosphoribosylaminoimidazole carboxylase / phosphoribosylaminoimidazole-succinocarboxamide synthase: paics (107091569).
8) 1-(5-Phospho-D-ribosyl)-5-amino-4-imidazolecarboxylate <=> 1-(5'-Phosphoribosyl)-5-amino-4-(N-succinocarboxamide)-imidazole. ATP + 1-(5-Phospho-D-ribosyl)-5-amino-4-imidazolecarboxylate + L-Aspartate <=> ADP + Orthophosphate + 1-(5'-Phosphoribosyl)-5-amino-4-(N-succinocarboxamide)-imidazole (R04591, EC 6.3.2.6). Catalysed by phosphoribosylaminoimidazole carboxylase / phosphoribosylaminoimidazole-succinocarboxamide synthase: paics.
9) 1-(5'-Phosphoribosyl)-5-amino-4-(N-succinocarboxamide)-imidazole <=> 1-(5'-Phosphoribosyl)-5-amino-4-imidazolecarboxamide. 1-(5'-Phosphoribosyl)-5-amino-4-(N-succinocarboxamide)-imidazole <=> Fumarate + 1-(5'-Phosphoribosyl)-5-amino-4-imidazolecarboxamide (R04559, EC 4.3.2.2). Catalysed by adenylosuccinate lyase: adsl (107087189).
10) 1-(5'-Phosphoribosyl)-5-amino-4-imidazolecarboxamide => 1-(5'-Phosphoribosyl)-5-formamido-4-imidazolecarboxamide. 10-Formyltetrahydrofolate + 1-(5'-Phosphoribosyl)-5-amino-4-imidazolecarboxamide <=> Tetrahydrofolate + 1-(5'-Phosphoribosyl)-5-formamido-4-imidazolecarboxamide (R04560, EC 2.1.2.3). Catalysed by phosphoribosylaminoimidazolecarboxamide formyltransferase / IMP cyclohydrolase: atic (107082509).
11) 1-(5'-Phosphoribosyl)-5-formamido-4-imidazolecarboxamide <=> IMP. IMP + H2O <=> 1-(5'-Phosphoribosyl)-5-formamido-4-imidazolecarboxamide (R01127, EC 3.5.4.10). Catalysed by phosphoribosylaminoimidazolecarboxamide formyltransferase / IMP cyclohydrolase: atic.

Reaction sequence 2
1) AMP => IMP. AMP + H2O <=> IMP + Ammonia (R00181, EC 3.5.4.6). Catalysed by AMP deaminase: 107085648, ampd1 (107086712), ampd2b (107087465), ampd3a (107090183), 107100987.
2) IMP => Inosine. IMP + H2O <=> Inosine + Orthophosphate (R01126, EC 3.1.3.5). Catalysed by 5'-nucleotidase: nt5m (107090324), nt5c1aa (107091489), nt5c2l1 (107092685), 107094367, 107096939, 107104403, 107104892, nt5c1bb (107105166); 5'-nucleotidase: nt5e (107104329).
3) From the substrate of step 1: AMP => Adenosine. AMP + H2O <=> Adenosine + Orthophosphate (R00183, EC 3.1.3.5). Catalysed by 5'-nucleotidase: nt5m, nt5c1aa, nt5c2l1, 107094367, 107096939, 107104403, 107104892, nt5c1bb; 5'-nucleotidase: nt5e.
4) Adenosine => Inosine. Adenosine + H2O <=> Inosine + Ammonia (R01560, EC 3.5.4.4). Catalysed by adenosine deaminase: ada (107096691); purine-nucleoside/S-methyl-5'-thioadenosine phosphorylase / adenosine deaminase: 107098324; adenosine deaminase CECR1: ada2b (107085717), ada2a (107097967).
5) Inosine <=> Hypoxanthine. Inosine + Orthophosphate <=> Hypoxanthine + alpha-D-Ribose 1-phosphate (R01863, EC 2.4.2.1). Catalysed by purine-nucleoside phosphorylase: pnp4a (107093170), pnp4b (107095273), 107101980, pnp6 (107103415), pnp5a (107103872); purine-nucleoside/S-methyl-5'-thioadenosine phosphorylase / adenosine deaminase: 107098324.
6) Hypoxanthine => Xanthine. Hypoxanthine + NAD+ + H2O <=> Xanthine + NADH + H+ (R01768, EC 1.17.1.4). Catalysed by xanthine dehydrogenase/oxidase: xdh (107104320). Alternatively: Hypoxanthine + Oxygen + H2O <=> Xanthine + Hydrogen peroxide (R01769, EC 1.17.3.2). Catalysed by xanthine dehydrogenase/oxidase: xdh.
7) Xanthine => Urate. Xanthine + NAD+ + H2O <=> Urate + NADH + H+ (R02103, EC 1.17.1.4). Catalysed by xanthine dehydrogenase/oxidase: xdh. Alternatively: Xanthine + H2O + Oxygen <=> Urate + Hydrogen peroxide (R02107, EC 1.17.3.2). Catalysed by xanthine dehydrogenase/oxidase: xdh.

Reaction sequence 3
1) Xanthine => Urate. Reaction R02103 (xdh), as in step 7 of reaction sequence 2. Alternatively: Reaction R02107 (xdh), as in step 7 of reaction sequence 2.
2) Urate => 5-Hydroxyisourate. Urate + Oxygen + H2O <=> 5-Hydroxyisourate + Hydrogen peroxide (R02106, EC 1.7.3.3). Catalysed by urate oxidase: uox (107087215).
3) 5-Hydroxyisourate => 5-Hydroxy-2-oxo-4-ureido-2,5-dihydro-1H-imidazole-5-carboxylate. 5-Hydroxyisourate + H2O <=> 5-Hydroxy-2-oxo-4-ureido-2,5-dihydro-1H-imidazole-5-carboxylate (R06601, EC 3.5.2.17). Catalysed by 5-hydroxyisourate hydrolase: 107084254, uraha (107084273).
4) 5-Hydroxy-2-oxo-4-ureido-2,5-dihydro-1H-imidazole-5-carboxylate => (S)-Allantoin. 5-Hydroxy-2-oxo-4-ureido-2,5-dihydro-1H-imidazole-5-carboxylate <=> (S)-Allantoin + CO2 (R06604, EC 4.1.1.97). Catalysed by 2-oxo-4-hydroxy-4-carboxy-5-ureidoimidazoline decarboxylase: urad (107102553).
5) (S)-Allantoin <=> Allantoate. (S)-Allantoin + H2O <=> Allantoate (R02425, EC 3.5.2.5). Catalysed by allantoinase: zgc:103559 (107082427).
6) Allantoate <=> Urea. Allantoate + H2O <=> (S)-Ureidoglycolate + Urea (R02422, EC 3.5.3.4). Catalysed by allantoicase: allc (107089582).

Reaction sequence 4
1) IMP => N6-(1,2-Dicarboxyethyl)-AMP. GTP + IMP + L-Aspartate <=> GDP + Orthophosphate + N6-(1,2-Dicarboxyethyl)-AMP (R01135, EC 6.3.4.4). Catalysed by adenylosuccinate synthase: adss2l (107082552), adss1 (107094363), 107098117.
2) N6-(1,2-Dicarboxyethyl)-AMP => AMP. N6-(1,2-Dicarboxyethyl)-AMP <=> Fumarate + AMP (R01083, EC 4.3.2.2). Catalysed by adenylosuccinate lyase: adsl.
3) AMP <=> ADP. ATP + AMP <=> 2 ADP (R00127, EC 2.7.4.3). Catalysed by adenylate kinase: ak4 (107087216), ak5 (107089976), ak2 (107090167), 107094546, ak7b (107095228), ak1 (107095733), ak8 (107097914); adenylate kinase: ak6 (107093686); adenylate/nucleoside-diphosphate kinase: ak9 (107086036). Alternatively: Nucleoside triphosphate + AMP <=> NDP + ADP (R00333, EC 2.7.4.10). Catalysed by nucleoside-triphosphate--adenylate kinase: ak3 (107088719).
4) ADP <=> ATP. ATP + NDP <=> ADP + Nucleoside triphosphate (R00331, EC 2.7.4.6). Catalysed by nucleoside-diphosphate kinase: 107080678, nme6 (107082754), 107085218, 107095137, nme7 (107097334), nme3 (107101190), 107104033; adenylate/nucleoside-diphosphate kinase: ak9.

Reaction sequence 5
1) IMP => Xanthosine 5'-phosphate. IMP + NAD+ + H2O <=> Xanthosine 5'-phosphate + NADH + H+ (R01130, EC 1.1.1.205). Catalysed by IMP dehydrogenase: impdh1 (107089232), 107101173, impdh2 (107103283).
2) Xanthosine 5'-phosphate => GMP. ATP + Xanthosine 5'-phosphate + Ammonia <=> AMP + Diphosphate + GMP (R01230, EC 6.3.5.2). Catalysed by GMP synthase (glutamine-hydrolysing): gmps (107096968). Alternatively: ATP + Xanthosine 5'-phosphate + L-Glutamine + H2O <=> AMP + Diphosphate + GMP + L-Glutamate (R01231, EC 6.3.5.2). Catalysed by GMP synthase (glutamine-hydrolysing): gmps.
3) GMP <=> GDP. ATP + GMP <=> ADP + GDP (R00332, EC 2.7.4.8). Catalysed by guanylate kinase: 107100458, guk1b (107100776), guk1a (107101618).
4) GDP <=> GTP. ATP + GDP <=> ADP + GTP (R00330, EC 2.7.4.6). Catalysed by nucleoside-diphosphate kinase: 107080678, nme6, 107085218, 107095137, nme7, nme3, 107104033; adenylate/nucleoside-diphosphate kinase: ak9.

Reaction sequence 6
1) GMP => Guanosine. GMP + H2O <=> Guanosine + Orthophosphate (R01227, EC 3.1.3.5). Catalysed by 5'-nucleotidase: nt5m, nt5c1aa, nt5c2l1, 107094367, 107096939, 107104403, 107104892, nt5c1bb; 5'-nucleotidase: nt5e.
2) Guanosine <=> Guanine. Guanosine + Orthophosphate <=> Guanine + alpha-D-Ribose 1-phosphate (R02147, EC 2.4.2.1). Catalysed by purine-nucleoside phosphorylase: pnp4a, pnp4b, 107101980, pnp6, pnp5a; purine-nucleoside/S-methyl-5'-thioadenosine phosphorylase / adenosine deaminase: 107098324.
3) Guanine => Xanthine. Guanine + H2O <=> Xanthine + Ammonia (R01676, EC 3.5.4.3). Catalysed by guanine deaminase: gda (107093861).
4) Xanthine => Urate. Reaction R02103 (xdh), as in step 7 of reaction sequence 2. Alternatively: Reaction R02107 (xdh), as in step 7 of reaction sequence 2.

Reaction sequence 7
1) ADP => dADP. dADP + Thioredoxin disulfide + H2O <=> Thioredoxin + ADP (R02017, EC 1.17.4.1). Catalysed by ribonucleoside-diphosphate reductase subunit M1: 107096864, 107098236; ribonucleoside-diphosphate reductase subunit M2: rrm2b (107087851), 107089572, 107089587.
2) dADP <=> dATP. ATP + dADP <=> ADP + dATP (R01137, EC 2.7.4.6). Catalysed by nucleoside-diphosphate kinase: 107080678, nme6, 107085218, 107095137, nme7, nme3, 107104033; adenylate/nucleoside-diphosphate kinase: ak9.
3) New starting compound: GDP => dGDP. dGDP + Thioredoxin disulfide + H2O <=> GDP + Thioredoxin (R02019, EC 1.17.4.1). Catalysed by ribonucleoside-diphosphate reductase subunit M1: 107096864, 107098236; ribonucleoside-diphosphate reductase subunit M2: rrm2b, 107089572, 107089587.
4) dGDP <=> dGTP. ATP + dGDP <=> ADP + dGTP (R01857, EC 2.7.4.6). Catalysed by nucleoside-diphosphate kinase: 107080678, nme6, 107085218, 107095137, nme7, nme3, 107104033; adenylate/nucleoside-diphosphate kinase: ak9.
5) New starting compound: CDP => dCDP. dCDP + Thioredoxin disulfide + H2O <=> Thioredoxin + CDP (R02024, EC 1.17.4.1). Catalysed by ribonucleoside-diphosphate reductase subunit M1: 107096864, 107098236; ribonucleoside-diphosphate reductase subunit M2: rrm2b, 107089572, 107089587.
6) dCDP => dCTP. ATP + dCDP <=> ADP + dCTP (R02326, EC 2.7.4.6). Catalysed by nucleoside-diphosphate kinase: 107080678, nme6, 107085218, 107095137, nme7, nme3, 107104033; adenylate/nucleoside-diphosphate kinase: ak9.
7) New starting compound: UDP => dUDP. dUDP + Thioredoxin disulfide + H2O <=> Thioredoxin + UDP (R02018, EC 1.17.4.1). Catalysed by ribonucleoside-diphosphate reductase subunit M1: 107096864, 107098236; ribonucleoside-diphosphate reductase subunit M2: rrm2b, 107089572, 107089587.
8) dUDP => dUTP. ATP + dUDP <=> ADP + dUTP (R02331, EC 2.7.4.6). Catalysed by nucleoside-diphosphate kinase: 107080678, nme6, 107085218, 107095137, nme7, nme3, 107104033; adenylate/nucleoside-diphosphate kinase: ak9.

Further reactions
  D-Ribose 5-phosphate => 5-Phospho-alpha-D-ribose 1-diphosphate. ATP + D-Ribose 5-phosphate <=> AMP + 5-Phospho-alpha-D-ribose 1-diphosphate (R01049, EC 2.7.6.1). Catalysed by ribose-phosphate pyrophosphokinase: 107081479, prps1b (107089056), prps2 (107095735).
  1-(5'-Phosphoribosyl)-5-amino-4-imidazolecarboxamide <=> 5-Amino-4-imidazolecarboxyamide. 1-(5'-Phosphoribosyl)-5-amino-4-imidazolecarboxamide + Diphosphate <=> 5-Amino-4-imidazolecarboxyamide + 5-Phospho-alpha-D-ribose 1-diphosphate (R04378, EC 2.4.2.7). Catalysed by adenine phosphoribosyltransferase: aprt (107088923).
  Hypoxanthine => IMP. IMP + Diphosphate <=> Hypoxanthine + 5-Phospho-alpha-D-ribose 1-diphosphate (R01132, EC 2.4.2.8). Catalysed by hypoxanthine phosphoribosyltransferase: hprt1 (107082363), hprt1l (107103617).
  Adenine <=> Deoxyadenosine. Deoxyadenosine + Orthophosphate <=> Adenine + 2-Deoxy-D-ribose 1-phosphate (R02557, EC 2.4.2.1). Catalysed by purine-nucleoside phosphorylase: pnp4a, pnp4b, 107101980, pnp6, pnp5a.
  Deoxyadenosine => dAMP. ATP + Deoxyadenosine <=> ADP + dAMP (R02089, EC 2.7.1.76). Catalysed by deoxycitidine/deoxyadenosine/deoxyguanosine kinase: 107090340, dck (107093354), 107102290.
  dAMP <=> dADP. ATP + dAMP <=> ADP + dADP (R01547, EC 2.7.4.3). Catalysed by adenylate kinase: ak4, ak5, ak2, 107094546, ak7b, ak1, ak8; adenylate kinase: ak6; adenylate/nucleoside-diphosphate kinase: ak9.
  dAMP <=> Deoxyadenosine. dAMP + H2O <=> Deoxyadenosine + Orthophosphate (R02088, EC 3.1.3.5, 3.1.3.89). Catalysed by 5'-nucleotidase: nt5m, nt5c1aa, nt5c2l1, 107094367, 107096939, 107104403, 107104892, nt5c1bb; 5'-deoxynucleotidase: hddc2 (107097982); 5'-nucleotidase: nt5e.
  Deoxyadenosine => Deoxyinosine. Deoxyadenosine + H2O <=> Deoxyinosine + Ammonia (R02556, EC 3.5.4.4). Catalysed by adenosine deaminase: ada; adenosine deaminase CECR1: ada2b, ada2a.
  Deoxyinosine <=> Hypoxanthine. Deoxyinosine + Orthophosphate <=> Hypoxanthine + 2-Deoxy-D-ribose 1-phosphate (R02748, EC 2.4.2.1). Catalysed by purine-nucleoside phosphorylase: pnp4a, pnp4b, 107101980, pnp6, pnp5a.
  Adenine => 8-Hydroxyadenine. Adenine + NAD+ + H2O <=> 8-Hydroxyadenine + NADH + H+ (R12987, EC 1.17.1.4). Catalysed by xanthine dehydrogenase/oxidase: xdh.
  8-Hydroxyadenine => 2,8-Dihydroxyadenine. 8-Hydroxyadenine + NAD+ + H2O <=> 2,8-Dihydroxyadenine + NADH + H+ (R12988, EC 1.17.1.4). Catalysed by xanthine dehydrogenase/oxidase: xdh.
  8-Hydroxyadenine => 2,8-Dihydroxyadenine. 8-Hydroxyadenine + H2O + Oxygen <=> 2,8-Dihydroxyadenine + Hydrogen peroxide (R12990, EC 1.17.3.2). Catalysed by xanthine dehydrogenase/oxidase: xdh.
  Adenine => 8-Hydroxyadenine. Adenine + H2O + Oxygen <=> 8-Hydroxyadenine + Hydrogen peroxide (R12989, EC 1.17.3.2). Catalysed by xanthine dehydrogenase/oxidase: xdh.
  AMP <=> Adenine. AMP + Diphosphate <=> Adenine + 5-Phospho-alpha-D-ribose 1-diphosphate (R00190, EC 2.4.2.7). Catalysed by adenine phosphoribosyltransferase: aprt.
  Adenosine <=> AMP. ATP + Adenosine <=> ADP + AMP (R00185, EC 2.7.1.20). Catalysed by adenosine kinase: 107084594, adk (107088816).
  Adenosine <=> Adenine. Adenosine + Orthophosphate <=> Adenine + alpha-D-Ribose 1-phosphate (R01561, EC 2.4.2.1). Catalysed by purine-nucleoside phosphorylase: pnp4a, pnp4b, 107101980, pnp6, pnp5a; purine-nucleoside/S-methyl-5'-thioadenosine phosphorylase / adenosine deaminase: 107098324.
  Xanthine => Xanthosine 5'-phosphate. Xanthosine 5'-phosphate + Diphosphate <=> Xanthine + 5-Phospho-alpha-D-ribose 1-diphosphate (R02142, EC 2.4.2.8). Catalysed by hypoxanthine phosphoribosyltransferase: hprt1, hprt1l.
  Xanthosine 5'-phosphate => Xanthosine. Xanthosine 5'-phosphate + H2O <=> Xanthosine + Orthophosphate (R02719, EC 3.1.3.5). Catalysed by 5'-nucleotidase: nt5m, nt5c1aa, nt5c2l1, 107094367, 107096939, 107104403, 107104892, nt5c1bb; 5'-nucleotidase: nt5e.
  Xanthosine <=> Xanthine. Xanthosine + Orthophosphate <=> Xanthine + alpha-D-Ribose 1-phosphate (R02297, EC 2.4.2.1). Catalysed by purine-nucleoside phosphorylase: pnp4a, pnp4b, 107101980, pnp6, pnp5a.
  ADP => AMP. ADP + H2O <=> AMP + Orthophosphate (R00122, EC 3.6.1.5). Catalysed by apyrase: entpd1 (107085557), entpd3 (107094107).
  P1,P4-Bis(5'-adenosyl)tetraphosphate => ATP. P1,P4-Bis(5'-adenosyl)tetraphosphate + H2O <=> ATP + AMP (R00184, EC 3.6.1.17). Catalysed by bis(5'-nucleosidyl)-tetraphosphatase: nudt2 (107087980).
  ATP => ADP. ATP + H2O <=> ADP + Orthophosphate (R00086, EC 3.6.1.15, 3.6.1.5, 3.6.1.-). Catalysed by adenosinetriphosphatase: entpd8 (107098663), entpd2 (107105105); apyrase: entpd1, entpd3; nucleoside-triphosphatase: ntpcr (107087808).
  ATP => AMP. ATP + H2O <=> AMP + Diphosphate (R00087, EC 3.6.1.9). Catalysed by ectonucleotide pyrophosphatase/phosphodiesterase family member 1/3: 107084942, enpp1 (107093143).
  ATP => 3',5'-Cyclic AMP. ATP <=> 3',5'-Cyclic AMP + Diphosphate (R00089, EC 4.6.1.1). Catalysed by adenylate cyclase 1: adcy1a (107083005), 107092411; adenylate cyclase 2: adcy2a (107084393), adcy2b (107091823); adenylate cyclase 3: adcy3 (107094464); adenylate cyclase 5: adcy5 (107101604); adenylate cyclase 6: 107094831, 107095164; adenylate cyclase 7: adcy7 (107088499); adenylate cyclase 8: si:dkey-206f10.1 (107083338), adcy8 (107086997), si:ch211-132f19.7 (107104317); adenylate cyclase 9: adcy9a (107083431), adcy9 (107095220).
  3',5'-Cyclic AMP => AMP. 3',5'-Cyclic AMP + H2O <=> AMP (R00191, EC 3.1.4.17, 3.1.4.53). Catalysed by cAMP-specific phosphodiesterase 4: 107082622, pde4a (107083082), pde4ba (107085960), pde4c (107088271), 107095126, pde4d (107098316), 107104416, 107105244; cGMP-inhibited 3',5'-cyclic phosphodiesterase B: pde3b (107085578); dual 3',5'-cyclic-AMP and -GMP phosphodiesterase 11: pde11a (107082016), pde11al (107105097); calcium/calmodulin-dependent 3',5'-cyclic nucleotide phosphodiesterase: pde1cb (107098293), pde1b (107102951), 107104673; cGMP-dependent 3',5'-cyclic phosphodiesterase: pde2a (107099749); high affinity cAMP-specific 3',5'-cyclic phosphodiesterase 7: pde7a (107090807), pde7b (107097369); high affinity cAMP-specific and IBMX-insensitive 3',5'-cyclic phosphodiesterase 8: pde8a (107085353), pde8b (107093776); cAMP and cAMP-inhibited cGMP 3',5'-cyclic phosphodiesterase 10: pde10a (107097131); cGMP-inhibited 3',5'-cyclic phosphodiesterase A: 107086008, pde3a (107095012).
  GMP => IMP. IMP + Ammonia + NADP+ <=> GMP + NADPH + H+ (R01134, EC 1.7.1.7). Catalysed by GMP reductase: gmpr (107087832), gmpr2 (107102493).
  Guanine => GMP. GMP + Diphosphate <=> Guanine + 5-Phospho-alpha-D-ribose 1-diphosphate (R01229, EC 2.4.2.8). Catalysed by hypoxanthine phosphoribosyltransferase: hprt1, hprt1l.
  GDP => GMP. GDP + H2O <=> GMP + Orthophosphate (R00328, EC 3.6.1.5, 3.6.1.6). Catalysed by apyrase: entpd1, entpd3; ectonucleoside triphosphate diphosphohydrolase 5/6: entpd6 (107086537), 107090868, entpd5a (107092407); soluble calcium-activated nucleotidase 1: cant1a (107083186), cant1b (107090774); ectonucleoside triphosphate diphosphohydrolase 4: entpd4 (107093855).
  dGTP => dGMP. dGTP + H2O <=> dGMP + Diphosphate (R01855, EC 3.6.1.-). Catalysed by XTP/dITP diphosphohydrolase: itpa (107099743).
  dGMP <=> Deoxyguanosine. dGMP + H2O <=> Deoxyguanosine + Orthophosphate (R01968, EC 3.1.3.5, 3.1.3.89). Catalysed by 5'-nucleotidase: nt5m, nt5c1aa, nt5c2l1, 107094367, 107096939, 107104403, 107104892, nt5c1bb; 5'-deoxynucleotidase: hddc2; 5'-nucleotidase: nt5e.
  Deoxyguanosine <=> dGMP. ATP + Deoxyguanosine <=> ADP + dGMP (R01967, EC 2.7.1.113). Catalysed by deoxycitidine/deoxyadenosine/deoxyguanosine kinase: 107090340, dck, 107102290; deoxyguanosine kinase: 107103683.
  dGMP <=> dGDP. ATP + dGMP <=> ADP + dGDP (R02090, EC 2.7.4.8). Catalysed by guanylate kinase: 107100458, guk1b, guk1a.
  N6-Succino-2-amino-2'-deoxyadenylate => dZMP. N6-Succino-2-amino-2'-deoxyadenylate <=> dZMP + Fumarate (R12851, EC 4.3.2.2). Catalysed by adenylosuccinate lyase: adsl.
  dZMP => dZDP. dZMP + ATP <=> dZDP + ADP (R12852, EC 2.7.4.8). Catalysed by guanylate kinase: 107100458, guk1b, guk1a.
  dZDP => dZTP. dZDP + ATP <=> dZTP + ADP (R12853, EC 2.7.4.6). Catalysed by nucleoside-diphosphate kinase: 107080678, nme6, 107085218, 107095137, nme7, nme3, 107104033.
  Deoxyguanosine <=> Guanine. Deoxyguanosine + Orthophosphate <=> Guanine + 2-Deoxy-D-ribose 1-phosphate (R01969, EC 2.4.2.1). Catalysed by purine-nucleoside phosphorylase: pnp4a, pnp4b, 107101980, pnp6, pnp5a.
  GTP => GDP. GTP + H2O <=> GDP + Orthophosphate (R00335, EC 3.6.1.5). Catalysed by apyrase: entpd1, entpd3.
  GTP => GMP. GTP + H2O <=> GMP + Diphosphate (R00426, EC 3.6.1.9). Catalysed by ectonucleotide pyrophosphatase/phosphodiesterase family member 1/3: 107084942, enpp1.
  Guanosine 3'-diphosphate 5'-triphosphate <=> Guanosine 3',5'-bis(diphosphate). Guanosine 3'-diphosphate 5'-triphosphate + H2O <=> Guanosine 3',5'-bis(diphosphate) + Orthophosphate (R03409, EC 3.6.1.11). Catalysed by exopolyphosphatase: prune1 (107103606).
  Guanosine 3',5'-bis(diphosphate) <=> GDP. Guanosine 3',5'-bis(diphosphate) + H2O <=> GDP + Diphosphate (R00336, EC 3.1.7.2). Catalysed by guanosine-3',5'-bis(diphosphate) 3'-pyrophosphohydrolase: hddc3 (107091089).
  GTP => 3',5'-Cyclic GMP. GTP <=> 3',5'-Cyclic GMP + Diphosphate (R00434, EC 4.6.1.1, 4.6.1.2). Catalysed by adenylate cyclase 1: adcy1a, 107092411; adenylate cyclase 2: adcy2a, adcy2b; adenylate cyclase 3: adcy3; adenylate cyclase 5: adcy5; adenylate cyclase 6: 107094831, 107095164; adenylate cyclase 7: adcy7; adenylate cyclase 8: si:dkey-206f10.1, adcy8, si:ch211-132f19.7; adenylate cyclase 9: adcy9a, adcy9; guanylate cyclase soluble subunit alpha: gucy1a2 (107093944), gucy1a1 (107097704); guanylate cyclase soluble subunit beta: gucy1b1 (107097705); heat-stable enterotoxin receptor: gucy2cb (107089523), gucy2ca (107093098); guanylate cyclase 2D/E: 107083206; guanylate cyclase 2F: gucy2f (107083473), gc2 (107091517); atrial natriuretic peptide receptor 2: npr2 (107083749), 107099068; guanylate cyclase 2G: gucy2g (107092998).
  3',5'-Cyclic GMP => GMP. 3',5'-Cyclic GMP + H2O <=> GMP (R01234, EC 3.1.4.17, 3.1.4.35). Catalysed by rod cGMP-specific 3',5'-cyclic phosphodiesterase subunit alpha: pde6a (107101930); cGMP-inhibited 3',5'-cyclic phosphodiesterase B: pde3b; dual 3',5'-cyclic-AMP and -GMP phosphodiesterase 11: pde11a, pde11al; calcium/calmodulin-dependent 3',5'-cyclic nucleotide phosphodiesterase: pde1cb, pde1b, 107104673; rod cGMP-specific 3',5'-cyclic phosphodiesterase subunit beta: pde6b (107089796); cone cGMP-specific 3',5'-cyclic phosphodiesterase subunit alpha': pde6c (107085084); retinal rod rhodopsin-sensitive cGMP 3',5'-cyclic phosphodiesterase subunit delta: pde6d (107099980); retinal rod rhodopsin-sensitive cGMP 3',5'-cyclic phosphodiesterase subunit gamma: 107083169, pde6gb (107090237), pde6h (107099165); retinal cone rhodopsin-sensitive cGMP 3',5'-cyclic phosphodiesterase subunit gamma: 107097718; high affinity cGMP-specific 3',5'-cyclic phosphodiesterase 9: pde9ac (107087644), 107098724; cGMP-specific 3',5'-cyclic phosphodiesterase: pde5ab (107104899); cGMP-dependent 3',5'-cyclic phosphodiesterase: pde2a; cAMP and cAMP-inhibited cGMP 3',5'-cyclic phosphodiesterase 10: pde10a; cGMP-inhibited 3',5'-cyclic phosphodiesterase A: 107086008, pde3a.
  GTP => P1,P4-Bis(5'-guanosyl) tetraphosphate. P1,P4-Bis(5'-guanosyl) tetraphosphate + H2O <=> GTP + GMP (R01232, EC 3.6.1.17). Catalysed by bis(5'-nucleosidyl)-tetraphosphatase: nudt2.
  P1,P3-Bis(5'-adenosyl) triphosphate => ADP. P1,P3-Bis(5'-adenosyl) triphosphate + H2O <=> ADP + AMP (R00187, EC 3.6.1.29). Catalysed by ectonucleotide pyrophosphatase/phosphodiesterase family member 4: enpp4 (107094121).
  ITP => IDP. ITP + H2O <=> IDP + Orthophosphate (R00719, EC 3.6.1.5). Catalysed by apyrase: entpd1, entpd3.
  IDP <=> ITP. ATP + IDP <=> ADP + ITP (R00722, EC 2.7.4.6). Catalysed by nucleoside-diphosphate kinase: 107080678, nme6, 107085218, 107095137, nme7, nme3, 107104033; adenylate/nucleoside-diphosphate kinase: ak9.
  ITP => IMP. ITP + H2O <=> IMP + Diphosphate (R00720, EC 3.6.1.66). Catalysed by XTP/dITP diphosphohydrolase: itpa.
  IDP => IMP. IDP + H2O <=> IMP + Orthophosphate (R00961, EC 3.6.1.5, 3.6.1.6). Catalysed by apyrase: entpd1, entpd3; ectonucleoside triphosphate diphosphohydrolase 5/6: entpd6, 107090868, entpd5a; soluble calcium-activated nucleotidase 1: cant1a, cant1b; ectonucleoside triphosphate diphosphohydrolase 4: entpd4.
  ADP-ribose => D-Ribose 5-phosphate. ADP-ribose + H2O <=> AMP + D-Ribose 5-phosphate (R01054, EC 3.6.1.13, 3.6.1.53). Catalysed by manganese-dependent ADP-ribose/CDP-alcohol diphosphatase: adprm (107096249); ADP-ribose diphosphatase / 8-oxo-dGDP phosphatase / ADP-D-ribose pyrophosphorylase: nudt5 (107096229); ADP-ribose diphosphatase: nudt9 (107101184).
  alpha-D-Ribose 1-phosphate <=> D-Ribose 5-phosphate (R01057, EC 5.4.2.2, 5.4.2.7). Catalysed by phosphoglucomutase: 107083608, pgm1 (107087235); phosphoglucomutase / phosphopentomutase: pgm2 (107085699).
  P1,P4-Bis(5'-xanthosyl) tetraphosphate => XTP. P1,P4-Bis(5'-xanthosyl) tetraphosphate + H2O <=> XTP + Xanthosine 5'-phosphate (R02805, EC 3.6.1.17). Catalysed by bis(5'-nucleosidyl)-tetraphosphatase: nudt2.
  XTP => Xanthosine 5'-phosphate. XTP + H2O <=> Xanthosine 5'-phosphate + Diphosphate (R02720, EC 3.6.1.66). Catalysed by XTP/dITP diphosphohydrolase: itpa.
  dIDP <=> dITP. ATP + dIDP <=> ADP + dITP (R03530, EC 2.7.4.6). Catalysed by nucleoside-diphosphate kinase: 107080678, nme6, 107085218, 107095137, nme7, nme3, 107104033; adenylate/nucleoside-diphosphate kinase: ak9.
  dITP => 2'-Deoxyinosine 5'-phosphate. dITP + H2O <=> 2'-Deoxyinosine 5'-phosphate + Diphosphate (R03531, EC 3.6.1.66). Catalysed by XTP/dITP diphosphohydrolase: itpa.
  Sulfate => Adenylyl sulfate. ATP + Sulfate <=> Diphosphate + Adenylyl sulfate (R00529, EC 2.7.7.4). Catalysed by 3'-phosphoadenosine 5'-phosphosulfate synthase: papss1 (107094622), 107099927.
  Adenylyl sulfate => 3'-Phosphoadenylyl sulfate. ATP + Adenylyl sulfate <=> ADP + 3'-Phosphoadenylyl sulfate (R00509, EC 2.7.1.25). Catalysed by 3'-phosphoadenosine 5'-phosphosulfate synthase: papss1, 107099927.

The pathway described above: Purine metabolism - Cyprinodon variegatus (sheepshead minnow)
KEGG pathway cvg00230
Class: Metabolism > Nucleotide metabolism

Modules complete in this genome
  De novo purine biosynthesis, PRPP + glutamine => IMP (M00048)
  Adenine ribonucleotide biosynthesis, IMP => ADP,ATP (M00049)
  Guanine ribonucleotide biosynthesis, IMP => GDP,GTP (M00050)
  Deoxyribonucleotide biosynthesis, ADP/GDP/CDP/UDP => dATP/dGTP/dCTP/dUTP (M00053)
  PRPP biosynthesis, ribose-5P => PRPP (M00005)
  Purine degradation, xanthine => urea (M00546)
  Guanine ribonucleotide degradation, GMP => Urate (M00959)
  Adenine ribonucleotide degradation, AMP => Urate (M00958)
